Carbohydrate-active enzymes of one genome, by CAZy family (locus or protein name [GenBank protein]).
Glycoside Hydrolases (GH) in 50 proteins; GlycosylTransferases (GT) in 46 proteins; Polysaccharide Lyases (PL) in 7 proteins; Carbohydrate Esterases (CE) in 11 proteins; Carbohydrate-Binding Modules (CBM) in 23 proteins

GH1 (4): A7A1_1856 [AGA22474.1]; A7A1_1388 [AGA22006.1]; A7A1_2006 [AGA22624.1]; A7A1_2763 [AGA23381.1]
GH3 (1): A7A1_1565 [AGA22183.1]
GH4 (4): A7A1_2071 [AGA22689.1]; A7A1_0600 [AGA21218.1]; A7A1_1646 (fragment) [AGA22264.1]; A7A1_1757 (fragment) [AGA22375.1]
GH5+CBM3 (1): A7A1_0701 [AGA21319.1]
GH11 (1): A7A1_2756 [AGA23374.1]
GH13 (4): A7A1_1914 [AGA22532.1]; A7A1_2676 [AGA23294.1]; A7A1_0636 [AGA21254.1]; A7A1_2241 [AGA22859.1]
GH13+CBM26 (1): A7A1_1894 [AGA22512.1]
GH18 (2): A7A1_2621 [AGA23239.1]; A7A1_1524 [AGA22142.1]
GH23 (2): A7A1_0974 [AGA21592.1]; A7A1_2783 (fragment) [AGA23401.1]
GH26 (2): A7A1_1392 [AGA22010.1]; A7A1_0849 (fragment) [AGA21467.1]
GH26+CBM23 (1): A7A1_2761 [AGA23379.1]
GH30 (1): A7A1_0703 [AGA21321.1]
GH32 (2): A7A1_0223 [AGA20841.1]; A7A1_2665 [AGA23283.1]
GH32+CBM66 (1): A7A1_0344 [AGA20962.1]
GH36 (1): A7A1_2768 [AGA23386.1]
GH42 (2): A7A1_2632 [AGA23250.1]; A7A1_1752 [AGA22370.1]
GH43 (1): A7A1_3166 [AGA23784.1]
GH43+CBM6 (1): A7A1_0704 [AGA21322.1]
GH43+CBM91 (1): A7A1_3322 [AGA23940.1]
GH46 (1): A7A1_0329 [AGA20947.1]
GH51 (2): A7A1_3175 [AGA23793.1]; A7A1_3196 [AGA23814.1]
GH53 (1): A7A1_2631 [AGA23249.1]
GH65 (1): A7A1_2677 (fragment) [AGA23295.1]
GH68 (1): A7A1_2664 [AGA23282.1]
GH73 (2): A7A1_2222 [AGA22840.1]; A7A1_1139 [AGA21757.1]
GH105 (2): A7A1_1744 [AGA22362.1]; A7A1_1663 [AGA22281.1]
GH126 (1): A7A1_1628 [AGA22246.1]
GH171 (1): A7A1_1564 [AGA22182.1]
GT1 (3): A7A1_1376 [AGA21994.1]; A7A1_0231 [AGA20849.1]; A7A1_2813 [AGA23431.1]
GT2 (16): A7A1_1773 [AGA22391.1]; A7A1_2647 [AGA23265.1]; A7A1_2649 [AGA23267.1]; A7A1_1483 [AGA22101.1]; A7A1_0217 [AGA20835.1]; A7A1_1625 [AGA22243.1]; A7A1_1432 [AGA22050.1]; A7A1_0210 [AGA20828.1]; A7A1_2652 [AGA23270.1]; A7A1_0295 [AGA20913.1]; A7A1_1148 [AGA21766.1]; A7A1_1158 [AGA21776.1]; A7A1_1164 (fragment) [AGA21782.1]; A7A1_2848 [AGA23466.1]; A7A1_1149 (fragment) [AGA21767.1]; A7A1_1150 (fragment) [AGA21768.1]
GT4 (9): A7A1_1167 [AGA21785.1]; A7A1_2143 [AGA22761.1]; A7A1_2653 [AGA23271.1]; A7A1_2651 [AGA23269.1]; A7A1_2146 [AGA22764.1]; A7A1_1157 (fragment) [AGA21775.1]; A7A1_1172 [AGA21790.1]; A7A1_3550 [AGA24168.1]; A7A1_2935 [AGA23553.1]
GT5 (1): A7A1_2139 [AGA22757.1]
GT8 (1): A7A1_2088 [AGA22706.1]
GT26 (1): A7A1_1145 [AGA21763.1]
GT28 (4): A7A1_0503 (fragment) [AGA21121.1]; A7A1_0504 (fragment) [AGA21122.1]; A7A1_1479 [AGA22097.1]; A7A1_2878 [AGA23496.1]
GT35 (1): A7A1_2140 [AGA22758.1]
GT51 (3): A7A1_0170 [AGA20788.1]; A7A1_2261 [AGA22879.1]; A7A1_2921 [AGA23539.1]
GT119 (3): A7A1_2119 [AGA22737.1]; A7A1_0505 [AGA21123.1]; A7A1_0541 [AGA21159.1]
GT122 (1): A7A1_2650 [AGA23268.1]
GTnc (3): A7A1_1774 [AGA22392.1]; A7A1_0204 [AGA20822.1]; A7A1_1772 [AGA22390.1]
PL1 (2): A7A1_2451 [AGA23069.1]; A7A1_0657 [AGA21275.1]
PL3 (1): A7A1_2716 [AGA23334.1]
PL9 (1): A7A1_1069 [AGA21687.1]
PL11 (2): A7A1_1749 [AGA22367.1]; A7A1_1750 (fragment) [AGA22368.1]
PL26 (1): A7A1_1753 [AGA22371.1]
CE4 (5): A7A1_0049 [AGA20667.1]; A7A1_0041 [AGA20659.1]; A7A1_0620 [AGA21238.1]; A7A1_3761 [AGA24379.1]; A7A1_3414 [AGA24032.1]
CE7 (1): A7A1_1880 [AGA22498.1]
CE9 (1): A7A1_2722 [AGA23340.1]
CE12 (3): A7A1_2018 [AGA22636.1]; A7A1_1751 [AGA22369.1]; A7A1_1746 [AGA22364.1]
CE14 (1): A7A1_2936 (fragment) [AGA23554.1]
CBM34+GH13 (1): A7A1_2682 [AGA23300.1]
CBM48+GH13 (1): A7A1_2136 [AGA22754.1]
CBM50 (6): A7A1_1424 [AGA22042.1]; A7A1_0425 [AGA21043.1]; A7A1_0255 [AGA20873.1]; A7A1_1523 [AGA22141.1]; A7A1_1411 [AGA22029.1]; A7A1_0839 [AGA21457.1]
CBM50+CBM50 (1): A7A1_2791 [AGA23409.1]
CBM50+CBM50+CBM50 (1): A7A1_3785 [AGA24403.1]
CBM50+CBM50+CBM50+CBM50 (1): A7A1_2812 [AGA23430.1]
CBM50+CBM50+CBM50+CBM50+CBM50 (1): A7A1_3790 [AGA24408.1]
CBM50+CBM50+GH18 (2): A7A1_1231 [AGA21849.1]; A7A1_1375 [AGA21993.1]
CBM63 (1): A7A1_2449 [AGA23067.1]
CBM68+CBM48+GH13 (1): A7A1_1682 [AGA22300.1]

The entry described above is Bacillus subtilis subsp. subtilis str. BSP1.